# Aminoacyl-tRNA biosynthesis - Pseudomonas syringae pv. tomato DC3000
KEGG pathway pst00970
Organism: Pseudomonas syringae pv. tomato DC3000 (Prokaryotes > Bacteria > other Gammaproteobacteria > Pseudomonas)
The steps and any description are KEGG's general ones. This genome's genes are matched to them by orthology.
Class: Genetic Information Processing > Translation

## Reactions
L-Tyrosine => L-Tyrosyl-tRNA(Tyr). ATP + L-Tyrosine + tRNA(Tyr) <=> AMP + Diphosphate + L-Tyrosyl-tRNA(Tyr) (R02918, EC 6.1.1.1). Catalysed by tyrosyl-tRNA synthetase: tyrS (PSPTO_0609).
L-Alanine => L-Alanyl-tRNA. ATP + L-Alanine + tRNA(Ala) <=> AMP + Diphosphate + L-Alanyl-tRNA (R03038, EC 6.1.1.7). Catalysed by alanyl-tRNA synthetase: alaS (PSPTO_1842).
L-Arginine => L-Arginyl-tRNA(Arg). ATP + L-Arginine + tRNA(Arg) <=> AMP + Diphosphate + L-Arginyl-tRNA(Arg) (R03646, EC 6.1.1.19). Catalysed by arginyl-tRNA synthetase: argS (PSPTO_5138).
L-Asparaginyl-tRNA(Asn) => L-Aspartyl-tRNA(Asn). L-Asparaginyl-tRNA(Asn) + L-Glutamate + Orthophosphate + ADP <=> L-Aspartyl-tRNA(Asn) + L-Glutamine + ATP + H2O (R04212, EC 6.3.5.6). Catalysed by aspartyl-tRNA(Asn)/glutamyl-tRNA(Gln) amidotransferase subunit A: gatA (PSPTO_4474), PSPTO_4204, PSPTO_3192; aspartyl-tRNA(Asn)/glutamyl-tRNA(Gln) amidotransferase subunit B: gatB (PSPTO_4475); aspartyl-tRNA(Asn)/glutamyl-tRNA(Gln) amidotransferase subunit C: gatC (PSPTO_4473).
L-Cysteine => L-Cysteinyl-tRNA(Cys). ATP + L-Cysteine + tRNA(Cys) <=> AMP + Diphosphate + L-Cysteinyl-tRNA(Cys) (R03650, EC 6.1.1.16). Catalysed by cysteinyl-tRNA synthetase: cysS (PSPTO_3742).
L-Glutamine => Glutaminyl-tRNA. ATP + L-Glutamine + tRNA(Gln) <=> AMP + Diphosphate + Glutaminyl-tRNA (R03652, EC 6.1.1.18). Catalysed by glutaminyl-tRNA synthetase: glnS (PSPTO_3743).
Glutaminyl-tRNA => L-Glutamyl-tRNA(Gln). Glutaminyl-tRNA + L-Glutamate + Orthophosphate + ADP <=> L-Glutamyl-tRNA(Gln) + L-Glutamine + ATP + H2O (R03905, EC 6.3.5.7). Catalysed by aspartyl-tRNA(Asn)/glutamyl-tRNA(Gln) amidotransferase subunit A: gatA, PSPTO_4204, PSPTO_3192; aspartyl-tRNA(Asn)/glutamyl-tRNA(Gln) amidotransferase subunit B: gatB; aspartyl-tRNA(Asn)/glutamyl-tRNA(Gln) amidotransferase subunit C: gatC.
Glycine => Glycyl-tRNA(Gly). ATP + Glycine + tRNA(Gly) <=> AMP + Diphosphate + Glycyl-tRNA(Gly) (R03654, EC 6.1.1.14). Catalysed by glycyl-tRNA synthetase alpha chain: glyQ (PSPTO_0184); glycyl-tRNA synthetase beta chain: glyS (PSPTO_0185).
L-Histidine => L-Histidyl-tRNA(His). ATP + L-Histidine + tRNA(His) <=> AMP + Diphosphate + L-Histidyl-tRNA(His) (R03655, EC 6.1.1.21). Catalysed by histidyl-tRNA synthetase: hisS (PSPTO_1435).
L-Isoleucine => L-Isoleucyl-tRNA(Ile). ATP + L-Isoleucine + tRNA(Ile) <=> AMP + Diphosphate + L-Isoleucyl-tRNA(Ile) (R03656, EC 6.1.1.5). Catalysed by isoleucyl-tRNA synthetase: ileS (PSPTO_0806).
L-Leucine => L-Leucyl-tRNA. ATP + L-Leucine + tRNA(Leu) <=> AMP + Diphosphate + L-Leucyl-tRNA (R03657, EC 6.1.1.4). Catalysed by leucyl-tRNA synthetase: leuS (PSPTO_4812).
L-Lysine => L-Lysyl-tRNA. ATP + L-Lysine + tRNA(Lys) <=> AMP + Diphosphate + L-Lysyl-tRNA (R03658, EC 6.1.1.6). Catalysed by lysyl-tRNA synthetase, class II: lysS (PSPTO_1501).
L-Methionine => L-Methionyl-tRNA. ATP + L-Methionine + tRNA(Met) <=> AMP + Diphosphate + L-Methionyl-tRNA (R03659, EC 6.1.1.10). Catalysed by methionyl-tRNA synthetase: metG (PSPTO_4147), PSPTO_2964.
L-Methionyl-tRNA + 10-Formyltetrahydrofolate <=> Tetrahydrofolate + N-Formylmethionyl-tRNA (R03940, EC 2.1.2.9). Catalysed by methionyl-tRNA formyltransferase: fmt (PSPTO_0178).
L-Phenylalanine => L-Phenylalanyl-tRNA(Phe). ATP + L-Phenylalanine + tRNA(Phe) <=> AMP + Diphosphate + L-Phenylalanyl-tRNA(Phe) (R03660, EC 6.1.1.20). Catalysed by phenylalanyl-tRNA synthetase alpha chain: pheS (PSPTO_2382); phenylalanyl-tRNA synthetase beta chain: pheT (PSPTO_2383).
L-Proline => L-Prolyl-tRNA(Pro). ATP + L-Proline + tRNA(Pro) <=> AMP + Diphosphate + L-Prolyl-tRNA(Pro) (R03661, EC 6.1.1.15). Catalysed by prolyl-tRNA synthetase: proS (PSPTO_3988).
L-Serine => L-Seryl-tRNA(Ser). ATP + L-Serine + tRNA(Ser) <=> AMP + Diphosphate + L-Seryl-tRNA(Ser) (R03662, EC 6.1.1.11). Catalysed by seryl-tRNA synthetase: serS (PSPTO_3345).
L-Threonine => L-Threonyl-tRNA(Thr). ATP + L-Threonine + tRNA(Thr) <=> AMP + Diphosphate + L-Threonyl-tRNA(Thr) (R03663, EC 6.1.1.3). Catalysed by threonyl-tRNA synthetase: thrS (PSPTO_2378).
L-Tryptophan => L-Tryptophanyl-tRNA(Trp). ATP + L-Tryptophan + tRNA(Trp) <=> AMP + Diphosphate + L-Tryptophanyl-tRNA(Trp) (R03664, EC 6.1.1.2). Catalysed by tryptophanyl-tRNA synthetase: trpS (PSPTO_4429).
L-Valine => L-Valyl-tRNA(Val). ATP + L-Valine + tRNA(Val) <=> AMP + Diphosphate + L-Valyl-tRNA(Val) (R03665, EC 6.1.1.9). Catalysed by valyl-tRNA synthetase: valS (PSPTO_1268).
L-Aspartate => L-Aspartyl-tRNA(Asp). tRNA(Asp) + L-Aspartate + ATP <=> L-Aspartyl-tRNA(Asp) + Diphosphate + AMP (R05577, EC 6.1.1.12). Catalysed by aspartyl-tRNA synthetase: aspS (PSPTO_3981).
L-Glutamate => L-Glutamyl-tRNA(Glu). tRNA(Glu) + L-Glutamate + ATP <=> L-Glutamyl-tRNA(Glu) + Diphosphate + AMP (R05578, EC 6.1.1.17). Catalysed by glutamyl-tRNA synthetase: gltX (PSPTO_2166).
L-Serine => L-Seryl-tRNA(Sec). ATP + L-Serine + tRNA(Sec) <=> AMP + Diphosphate + L-Seryl-tRNA(Sec) (R08218, EC 6.1.1.11). Catalysed by seryl-tRNA synthetase: serS.

## Other genes on the map
tRNA-Ala-2 (PSPTO_t10): tRNA-Ala [K14218]
tRNA-Ala-6 (PSPTO_t41): tRNA-Ala [K14218]
tRNA-Ala-7 (PSPTO_t62): tRNA-Ala [K14218]
tRNA-Ala-3 (PSPTO_t16): tRNA-Ala [K14218]
tRNA-Ala-4 (PSPTO_t29): tRNA-Ala [K14218]
tRNA-Ala-5 (PSPTO_t31): tRNA-Ala [K14218]
tRNA-Ala-1 (PSPTO_t04): tRNA-Ala [K14218]
tRNA-Arg-1 (PSPTO_t01): tRNA-Arg [K14219]
tRNA-Arg-4 (PSPTO_t27): tRNA-Arg [K14219]
tRNA-Arg-5 (PSPTO_t45): tRNA-Arg [K14219]
tRNA-Arg-2 (PSPTO_t25): tRNA-Arg [K14219]
tRNA-Arg-3 (PSPTO_t26): tRNA-Arg [K14219]
tRNA-Asn-1 (PSPTO_t11): tRNA-Asn [K14220]
tRNA-Asn-2 (PSPTO_t39): tRNA-Asn [K14220]
tRNA-Asp-1 (PSPTO_t46): tRNA-Asp [K14221]
tRNA-Asp-2 (PSPTO_t47): tRNA-Asp [K14221]
tRNA-Asp-3 (PSPTO_t49): tRNA-Asp [K14221]
tRNA-Cys-1 (PSPTO_t37): tRNA-Cys [K14222]
tRNA-Gln-1 (PSPTO_t18): tRNA-Gln [K14223]
tRNA-Glu-1 (PSPTO_t20): tRNA-Glu [K14224]
tRNA-Glu-3 (PSPTO_t30): tRNA-Glu [K14224]
tRNA-Glu-2 (PSPTO_t22): tRNA-Glu [K14224]
tRNA-Glu-4 (PSPTO_t32): tRNA-Glu [K14224]
tRNA-Gly-1 (PSPTO_t06): tRNA-Gly [K14225]
tRNA-Gly-2 (PSPTO_t21): tRNA-Gly [K14225]
tRNA-Gly-3 (PSPTO_t23): tRNA-Gly [K14225]
tRNA-Gly-4 (PSPTO_t38): tRNA-Gly [K14225]
tRNA-Gly-5 (PSPTO_t55): tRNA-Gly [K14225]
tRNA-His-1 (PSPTO_t44): tRNA-His [K14226]
tRNA-Ile-1 (PSPTO_t03): tRNA-Ile [K14227]
tRNA-Ile-5 (PSPTO_t63): tRNA-Ile [K14227]
tRNA-Ile-4 (PSPTO_t42): tRNA-Ile [K14227]
tRNA-Ile-3 (PSPTO_t15): tRNA-Ile [K14227]
tRNA-Ile-2 (PSPTO_t09): tRNA-Ile [K14227]
tRNA-Leu-4 (PSPTO_t57): tRNA-Leu [K14228]
tRNA-Leu-3 (PSPTO_t43): tRNA-Leu [K14228]
tRNA-Leu-1 (PSPTO_t19): tRNA-Leu [K14228]
tRNA-Leu-5 (PSPTO_t58): tRNA-Leu [K14228]
tRNA-Leu-6 (PSPTO_t59): tRNA-Leu [K14228]
tRNA-Leu-2 (PSPTO_t36): tRNA-Leu [K14228]
tRNA-Lys-1 (PSPTO_t13): tRNA-Lys [K14229]
tRNA-Lys-2 (PSPTO_t52): tRNA-Lys [K14229]
tRNA-Met-1 (PSPTO_t02): tRNA-Met [K14230]
tRNA-Met-2 (PSPTO_t17): tRNA-Met [K14230]
tRNA-Met-3 (PSPTO_t53): tRNA-Met [K14230]
tRNA-Met-4 (PSPTO_t54): tRNA-Met [K14230]
tRNA-Met-5 (PSPTO_t56): tRNA-Met [K14230]
tRNA-Phe-1 (PSPTO_t60): tRNA-Phe [K14231]
tRNA-Pro-1 (PSPTO_t12): tRNA-Pro [K14232]
tRNA-Pro-2 (PSPTO_t14): tRNA-Pro [K14232]
tRNA-Pro-3 (PSPTO_t33): tRNA-Pro [K14232]
tRNA-Ser-4 (PSPTO_t51): tRNA-Ser [K14233]
tRNA-Ser-3 (PSPTO_t40): tRNA-Ser [K14233]
tRNA-Ser-1 (PSPTO_t24): tRNA-Ser [K14233]
tRNA-Ser-2 (PSPTO_t28): tRNA-Ser [K14233]
tRNA-Thr-1 (PSPTO_t07): tRNA-Thr [K14234]
tRNA-Thr-2 (PSPTO_t61): tRNA-Thr [K14234]
tRNA-Trp-1 (PSPTO_t08): tRNA-Trp [K14235]
tRNA-Tyr-1 (PSPTO_t05): tRNA-Tyr [K14236]
tRNA-Val-3 (PSPTO_t48): tRNA-Val [K14237]
tRNA-Val-4 (PSPTO_t50): tRNA-Val [K14237]
tRNA-Val-1 (PSPTO_t34): tRNA-Val [K14237]
tRNA-Val-2 (PSPTO_t35): tRNA-Val [K14237]
